Starch and sucrose metabolism - Chamaesiphon minutus
KEGG pathway cmp00500
Organism: Chamaesiphon minutus (Prokaryotes > Bacteria > Cyanobacteriota > Chamaesiphon)
Genes are placed on KEGG's reference pathway by orthology. The organism may not use every step.
Class: Metabolism > Carbohydrate metabolism

Trehalose biosynthesis, D-glucose-1P => trehalose (module M00565, complete in this genome):
(1) D-Glucose 1-phosphate => ADP-glucose. ATP + D-Glucose 1-phosphate <=> Diphosphate + ADP-glucose (R00948, EC 2.7.7.27). Catalysed by glucose-1-phosphate adenylyltransferase: Cha6605_4089.
(2) ADP-glucose => Amylose. ADP-glucose + Amylose <=> ADP + Amylose (R02421, EC 2.4.1.21). Catalysed by starch synthase: Cha6605_3888.
(3) Amylose <=> Starch (R02110, EC 2.4.1.18). Catalysed by 1,4-alpha-glucan branching enzyme: Cha6605_5308; 1,4-alpha-glucan branching enzyme: Cha6605_0361.
(4) Starch => Maltodextrin. Starch + n H2O <=> (n+1) Maltodextrin (R11261, EC 3.2.1.68). Catalysed by isoamylase: Cha6605_6078.
(5) Maltodextrin <=> 1-alpha-D-[(1->4)-alpha-D-Glucosyl](n-1)-alpha-D-glucopyranoside (R01824, EC 5.4.99.15). Catalysed by (1->4)-alpha-D-glucan 1-alpha-D-glucosylmutase: Cha6605_3115.
(6) 1-alpha-D-[(1->4)-alpha-D-Glucosyl](n-1)-alpha-D-glucopyranoside => alpha,alpha-Trehalose. 1-alpha-D-[(1->4)-alpha-D-Glucosyl](n-1)-alpha-D-glucopyranoside + H2O <=> alpha,alpha-Trehalose + Maltodextrin (R11256, EC 3.2.1.141). Catalysed by maltooligosyltrehalose trehalohydrolase: Cha6605_3114.

Glycogen degradation, glycogen => glucose-6P (module M00855, partly present):
(1) Starch => D-Glucose 1-phosphate. Starch + Orthophosphate <=> Amylose + D-Glucose 1-phosphate (R02111, EC 2.4.1.1). Catalysed by glycogen phosphorylase: Cha6605_0610, Cha6605_3362; 4-alpha-glucanotransferase: Cha6605_5375.
(2) D-Glucose 1-phosphate <=> D-Glucose 6-phosphate (R08639, EC 5.4.2.2). Catalysed by phosphoglucomutase: Cha6605_1279.

Further reactions:
D-Glucose 1-phosphate => CDP-glucose. CTP + D-Glucose 1-phosphate <=> Diphosphate + CDP-glucose (R00956, EC 2.7.7.33). Catalysed by glucose-1-phosphate cytidylyltransferase: Cha6605_3682, Cha6605_5436.
D-Glucose => D-Glucose 6-phosphate. ATP + D-Glucose <=> ADP + D-Glucose 6-phosphate (R00299, EC 2.7.1.2). Catalysed by glucokinase: Cha6605_5421, Cha6605_6113; glucokinase: Cha6605_5689.
alpha,alpha-Trehalose => D-Glucose. alpha,alpha-Trehalose + H2O <=> 2 D-Glucose (R00010, EC 3.2.1.28). Catalysed by alpha,alpha-trehalase: Cha6605_3117.
D-Glucose 6-phosphate <=> D-Fructose 6-phosphate (R00771, EC 5.3.1.9). Catalysed by glucose-6-phosphate isomerase: Cha6605_4256.
Cellobiose => D-Glucose. Cellobiose + H2O <=> 2 D-Glucose (R00306, EC 3.2.1.21). Catalysed by beta-glucosidase: Cha6605_0231.
Cellulose => Cellodextrin. Cellulose + H2O <=> Cellulose + Cellodextrin (R11307, EC 3.2.1.4). Catalysed by endoglucanase: Cha6605_0890.
Cellodextrin => Cellobiose + D-Glucose. Cellodextrin + (n-2) H2O <=> (n-2) D-Glucose + Cellobiose (R02887, EC 3.2.1.21). Catalysed by beta-glucosidase: Cha6605_0231.
Cellodextrin <=> Cellobiose (R11308, EC 3.2.1.4). Catalysed by endoglucanase: Cha6605_0890.
Starch <=> Dextrin + Maltose (R02112, EC 3.2.1.1, 3.2.1.133). Catalysed by alpha-amylase: Cha6605_2740, Cha6605_4271; cyclomaltodextrinase / maltogenic alpha-amylase / neopullulanase: Cha6605_4780.
Maltose => D-Glucose + Amylose. Amylose + n D-Glucose <=> n Maltose (R05196, EC 2.4.1.25). Catalysed by 4-alpha-glucanotransferase: Cha6605_5375.
Cyclomaltodextrin => Maltodextrin. Cyclomaltodextrin + H2O <=> Maltodextrin (R03122, EC 3.2.1.54). Catalysed by cyclomaltodextrinase / maltogenic alpha-amylase / neopullulanase: Cha6605_4780.
Maltodextrin => Maltose. Maltodextrin + H2O <=> Maltose (R11262, EC 3.2.1.1, 3.2.1.133). Catalysed by alpha-amylase: Cha6605_2740, Cha6605_4271; cyclomaltodextrinase / maltogenic alpha-amylase / neopullulanase: Cha6605_4780.
Sucrose 6'-phosphate => Sucrose. Sucrose 6'-phosphate + H2O <=> Sucrose + Orthophosphate (R00805, EC 3.1.3.24). Catalysed by sucrose-6-phosphatase: Cha6605_0297.
Sucrose => D-Glucose + D-Fructose. Sucrose + H2O <=> D-Fructose + D-Glucose (R00801, EC 3.2.1.26). Catalysed by beta-fructofuranosidase: Cha6605_3777.
D-Fructose => D-Fructose 6-phosphate. ATP + D-Fructose <=> ADP + D-Fructose 6-phosphate (R00760, EC 2.7.1.4). Catalysed by fructokinase: Cha6605_5726.
Sucrose 6-phosphate => D-Fructose + D-Glucose 6-phosphate. Sucrose 6-phosphate + H2O <=> D-Fructose + D-Glucose 6-phosphate (R03921, EC 3.2.1.26). Catalysed by beta-fructofuranosidase: Cha6605_3777.
beta-D-Glucoside => D-Glucose. beta-D-Glucoside + H2O <=> D-Glucose + ROH (R03527, EC 3.2.1.21). Catalysed by beta-glucosidase: Cha6605_0231.

Compounds on the reference map, across all species:
UDP-glucose; D-Glucose; D-Fructose 6-phosphate; Sucrose; D-Glucose 6-phosphate; D-Fructose; D-Glucose 1-phosphate; Cellobiose; Maltose; Isomaltose; Starch; Dextran; GDP-glucose; ADP-glucose; CDP-glucose; beta-D-Glucose 1-phosphate; alpha,alpha'-Trehalose 6-phosphate; Amylose; Dextrin; Cellulose; beta-D-Glucoside; 1,3-beta-D-Glucan; Cyclomaltodextrin; alpha,alpha-Trehalose; alpha-D-Glucose 1,6-bisphosphate; Levanbiose; Cellodextrin; Maltodextrin; Sucrose 6'-phosphate; Maltose 6'-phosphate; (2,1-beta-D-Fructosyl)n; 6-Phospho-beta-D-glucosyl-(1,4)-D-glucose; 3-Ketosucrose; Levan; 1-alpha-D-[(1->4)-alpha-D-Glucosyl](n-1)-alpha-D-glucopyranoside; Sucrose 6-phosphate; alpha-Maltose 1-phosphate

Modules complete in this genome:
Trehalose biosynthesis, D-glucose-1P => trehalose (M00565)
Glycogen biosynthesis, glucose-1P => glycogen/starch (M00854)

Related pathways:
Glycolysis / Gluconeogenesis; Amino sugar and nucleotide sugar metabolism
